# Vancomycin resistance - Chryseobacterium gambrini
KEGG pathway cgam01502
Organism: Chryseobacterium gambrini (Prokaryotes > Bacteria > Bacteroidota > Chryseobacterium)
Derived from the reference map by orthology, which does not show that the pathway is active here.
Only part of this genome's gene assignments is listed here.
Class: Human Diseases > Drug resistance: antimicrobial

[Genes]
mraY (PFY09_13380): phospho-N-acetylmuramoyl-pentapeptide-transferase [K01000; EC 2.7.8.13]
PFY09_16440: D-alanine--D-alanine ligase [K01921; EC 6.3.2.4]
murF (PFY09_06295): UDP-N-acetylmuramoyl-tripeptide--D-alanyl-D-alanine ligase [K01929; EC 6.3.2.10]
murG (PFY09_13365): UDP-N-acetylglucosamine--N-acetylmuramyl-(pentapeptide) pyrophosphoryl-undecaprenol N-acetylglucosamine transferase [K02563; EC 2.4.1.227]
